D-gluconate degradation in Puma concolor

Class: Carbohydrate acid metabolism. Proteins placed by automatic annotation (unreviewed entries).

Member: gluconokinase (EC 2.7.1.12). Genes: IDNK (A0A6P6IH43)
  D-gluconate + ATP = 6-phospho-D-gluconate + ADP + H(+) [RHEA:19433]
